One subsystem of AGORA2 Ruminococcus gauvreauii DSM 19829, a genome-scale metabolic model of Ruminococcus gauvreauii DSM 19829, version 2.01: 10 reactions and 16 genes.

- L-alanine + glyoxylate → Glycine + Pyruvate in the cytosol. Alanine glyoxylate aminotransferase (irreversible) (EC 2.6.1.44), encoded by unknown gene and g.207264.CDS.1008.
- L-alanine + H2O + NAD+ ⇌ H+ + NADH + Ammonium + Pyruvate in the cytosol. Alanine dehydrogenase (EC 1.4.1.1), encoded by g.207264.CDS.1371.
- L-alanine ⇌ D-alanine in the cytosol. Alanine Racemase (EC 5.1.1.1), encoded by g.207264.CDS.2625 or g.207264.CDS.997.
- 2 D-alanine + ATP → ADP + D-Alanyl-D-alanine + H+ + phosphate in the cytosol. D-alanine--D-alanine ligase (EC 6.3.2.4), no gene assigned.
- N-acetyl-L-aspartate(2-) + H2O → Acetate + L-aspartate in the cytosol. N-Acetyl-L-Aspartate Amidohydrolase (EC 3.5.1.15), encoded by g.207264.CDS.521.
- L-aspartate + ATP + L-citrulline → AMP + N(omega)-(L-Arginino)succinate + H+ + Diphosphate in the cytosol. Argininosuccinate Synthase (EC 6.3.4.5), encoded by g.207264.CDS.1503.
- N(omega)-(L-Arginino)succinate ⇌ L-arginine + Fumarate in the cytosol. Argininosuccinate Lyase (EC 4.3.2.1), encoded by g.207264.CDS.3076.
- L-aspartate + ATP + L-glutamine + H2O → AMP + L-asparagine + L-glutamate + H+ + Diphosphate in the cytosol. Asparagine Synthase (Glutamine-Hydrolysing) (EC 6.3.5.4), encoded by g.207264.CDS.2915 or g.207264.CDS.3206.
- 2-Oxoglutarate + L-aspartate ⇌ L-glutamate + Oxaloacetate in the cytosol. Aspartate Transaminase (EC 2.6.1.1), encoded by g.207264.CDS.2351 or g.207264.CDS.94 or g.207264.CDS.76 or g.207264.CDS.3615 or g.207264.CDS.3018 or g.207264.CDS.2706.
- L-aspartate + ATP + Ammonium → AMP + L-asparagine + H+ + Diphosphate in the cytosol. asparagine synthetase (EC 6.3.1.1), encoded by g.207264.CDS.791.

Genes: g.207264.CDS.1008, g.207264.CDS.1371, g.207264.CDS.2625, g.207264.CDS.997, g.207264.CDS.3076, g.207264.CDS.1503, g.207264.CDS.2915, g.207264.CDS.3206, g.207264.CDS.791, g.207264.CDS.2351, g.207264.CDS.94, g.207264.CDS.76, g.207264.CDS.3615, g.207264.CDS.3018, g.207264.CDS.2706, g.207264.CDS.521

Subsystem: Alanine and aspartate metabolism